Predicted complex CDC37L1-EEF2K-FKBP6-NXNL2 and others
Organism: Homo sapiens
Complex Portal accession: CPX-19448

Components:
- EEF2K (Eukaryotic elongation factor 2 kinase, UniProt O00418)
- FKBP6 (Inactive peptidyl-prolyl cis-trans isomerase FKBP6, UniProt O75344)
- USP19 (Ubiquitin carboxyl-terminal hydrolase 19, UniProt O94966)
- OSBP (Oxysterol-binding protein 1, UniProt P22059)
- PDE4A (3',5'-cyclic-AMP phosphodiesterase 4A, UniProt P27815)
- NXNL2 (Nucleoredoxin-like protein 2, UniProt Q5VZ03)
- CDC37L1 (Hsp90 co-chaperone Cdc37-like 1, UniProt Q7L3B6)
- OSBP2 (Oxysterol-binding protein 2, UniProt Q969R2)

hu.MAP: huMAP3_12614.1
Evidence: machine learning method evidence used in automatic assertion (ECO:0008004)